# Pantothenate and CoA biosynthesis - Halobacillus shinanisalinarum
KEGG pathway hshi00770
Organism: Halobacillus shinanisalinarum (Prokaryotes > Bacteria > Bacilli > Halobacillus)
The steps and any description are KEGG's general ones. This genome's genes are matched to them by orthology.
Class: Metabolism > Metabolism of cofactors and vitamins

Pantothenate biosynthesis, valine/L-aspartate => pantothenate (module M00119, complete in this genome):
(1) L-Valine <=> 3-Methyl-2-oxobutanoic acid. L-Valine + 2-Oxoglutarate <=> 3-Methyl-2-oxobutanoic acid + L-Glutamate (R01214, EC 2.6.1.42). Catalysed by branched-chain amino acid aminotransferase: ilvE (MUO14_21385).
(2) 3-Methyl-2-oxobutanoic acid => 2-Dehydropantoate. 5,10-Methylenetetrahydrofolate + 3-Methyl-2-oxobutanoic acid + H2O <=> Tetrahydrofolate + 2-Dehydropantoate (R01226, EC 2.1.2.11). Catalysed by 3-methyl-2-oxobutanoate hydroxymethyltransferase: panB (MUO14_00680).
(3) 2-Dehydropantoate <=> (R)-Pantoate. (R)-Pantoate + NADP+ <=> 2-Dehydropantoate + NADPH + H+ (R02472, EC 1.1.1.169). Catalysed by 2-dehydropantoate 2-reductase: MUO14_18950, MUO14_22200.
(4) New starting compound: L-Aspartate => beta-Alanine. L-Aspartate <=> beta-Alanine + CO2 (R00489, EC 4.1.1.11). Catalysed by aspartate 1-decarboxylase: MUO14_00670.
(5) (R)-Pantoate + beta-Alanine => Pantothenate. ATP + (R)-Pantoate + beta-Alanine <=> AMP + Diphosphate + Pantothenate (R02473, EC 6.3.2.1). Catalysed by pantoate--beta-alanine ligase: panC (MUO14_00675).

Coenzyme A biosynthesis, pantothenate => CoA (module M00120, complete in this genome):
(1) Pantothenate => D-4'-Phosphopantothenate. ATP + Pantothenate <=> ADP + D-4'-Phosphopantothenate (R03018, EC 2.7.1.33). Catalysed by type III pantothenate kinase: MUO14_12245.
(2) D-4'-Phosphopantothenate => (R)-4'-Phosphopantothenoyl-L-cysteine. CTP + D-4'-Phosphopantothenate + L-Cysteine <=> CMP + Diphosphate + (R)-4'-Phosphopantothenoyl-L-cysteine (R04231, EC 6.3.2.5). Catalysed by phosphopantothenoylcysteine decarboxylase / phosphopantothenate---cysteine ligase: coaBC (MUO14_22760).
(3) (R)-4'-Phosphopantothenoyl-L-cysteine => Pantetheine 4'-phosphate. (R)-4'-Phosphopantothenoyl-L-cysteine <=> Pantetheine 4'-phosphate + CO2 (R03269, EC 4.1.1.36). Catalysed by phosphopantothenoylcysteine decarboxylase / phosphopantothenate---cysteine ligase: coaBC.
(4) Pantetheine 4'-phosphate <=> Dephospho-CoA. ATP + Pantetheine 4'-phosphate <=> Diphosphate + Dephospho-CoA (R03035, EC 2.7.7.3). Catalysed by pantetheine-phosphate adenylyltransferase: coaD (MUO14_22150).
(5) Dephospho-CoA => CoA. ATP + Dephospho-CoA <=> ADP + CoA (R00130, EC 2.7.1.24). Catalysed by dephospho-CoA kinase: coaE (MUO14_03815).

Further reactions:
* 3-Aminopropanal => beta-Alanine. 3-Aminopropanal + NAD+ + H2O <=> beta-Alanine + NADH + H+ (R00904, EC 1.2.1.3). Catalysed by aldehyde dehydrogenase (NAD+): MUO14_01250, MUO14_07530, MUO14_08815, MUO14_16755, MUO14_17645, MUO14_18615.
* CoA + Apo-[acyl-carrier protein] => Acyl-carrier protein + Adenosine 3',5'-bisphosphate. CoA + Apo-[acyl-carrier protein] <=> Adenosine 3',5'-bisphosphate + Acyl-carrier protein (R01625, EC 2.7.8.7). Catalysed by holo-[acyl-carrier protein] synthase: acpS (MUO14_14760).
* Pyruvate => (S)-2-Acetolactate. (S)-2-Acetolactate + CO2 <=> 2 Pyruvate (R00226, EC 2.2.1.6). Catalysed by acetolactate synthase I/II/III large subunit: MUO14_01275, MUO14_15195, MUO14_15985, ilvB (MUO14_21390); acetolactate synthase I/III small subunit: ilvN (MUO14_21395).
* (S)-2-Acetolactate => (R)-2,3-Dihydroxy-3-methylbutanoate. (R)-2,3-Dihydroxy-3-methylbutanoate + NADP+ <=> (S)-2-Acetolactate + NADPH + H+ (R04439, EC 1.1.1.86). Catalysed by ketol-acid reductoisomerase: ilvC (MUO14_21400).
* (R)-2,3-Dihydroxy-3-methylbutanoate => 3-Methyl-2-oxobutanoic acid. (R)-2,3-Dihydroxy-3-methylbutanoate <=> 3-Methyl-2-oxobutanoic acid + H2O (R04441, EC 4.2.1.9). Catalysed by dihydroxy-acid dehydratase: ilvD (MUO14_04945).
* 3-Ureidopropionate => beta-Alanine. 3-Ureidopropionate + H2O <=> beta-Alanine + CO2 + Ammonia (R00905, EC 3.5.1.6). Catalysed by beta-ureidopropionase / N-carbamoyl-L-amino-acid hydrolase: MUO14_09640.
* Pantetheine => Pantetheine 4'-phosphate. ATP + Pantetheine <=> ADP + Pantetheine 4'-phosphate (R02971, EC 2.7.1.33). Catalysed by type III pantothenate kinase: MUO14_12245.
* N-((R)-Pantothenoyl)-L-cysteine => (R)-4'-Phosphopantothenoyl-L-cysteine. ATP + N-((R)-Pantothenoyl)-L-cysteine <=> ADP + (R)-4'-Phosphopantothenoyl-L-cysteine (R04391, EC 2.7.1.33). Catalysed by type III pantothenate kinase: MUO14_12245.

Modules complete in this genome:
* Valine/isoleucine biosynthesis, pyruvate => valine / 2-oxobutanoate => isoleucine (M00019)
* Pantothenate biosynthesis, valine/L-aspartate => pantothenate (M00119)
* Coenzyme A biosynthesis, pantothenate => CoA (M00120)
